One subsystem of Gut microbiome atlas model msp_0769, a genome-scale metabolic model of Agathobaculum butyriciproducens (metagenomic species pangenome msp_0769): 10 reactions.
The model file names no subsystems; reactions are grouped by the subsystem or pathway that their identifiers have in BiGG, VMH, KEGG or MetaCyc, so a group may be only a fragment of its pathway.

1. GTP 7,8-8,9-dihydrolase (pyrophosphate-forming), EC 3.5.4.25
   3 H2O + GTP => PPi + Formate + H+ + 2,5-Diamino-6-(5'-phosphoribosylamino)-4-pyrimidineone  (cytosol)

2. 2,5-Diamino-6-hydroxy-4-(5-phosphoribosylamino)-pyrimidine, EC 3.5.4.26
   H2O + H+ + 2,5-Diamino-6-(5'-phosphoribosylamino)-4-pyrimidineone => NH3 + 5-Amino-6--5-phosphoribosylaminouracil  (cytosol)

3. 5-amino-6-(5-phosphoribitylamino)uracil:NADP+ 1'-oxidoreductase, EC 1.1.1.193
   NADPH + H+ + 5-Amino-6--5-phosphoribosylaminouracil => NADP + 5-Amino-6--5-phosphoribitylaminouracil  (cytosol)

4. pyrimidine phosphatase, EC 3.1.3.-
   H2O + 5-Amino-6--5-phosphoribitylaminouracil => Phosphate + H+ + 4--1-D-Ribitylamino-5-aminouracil  (cytosol)

5. 6,7-Dimethyl-8-(1-D-ribityl)lumazine:6,7-dimethyl-8-(1-D-ribityl), EC 2.5.1.9
   4--1-D-Ribitylamino-5-aminouracil + 3-4-dihydroxy-2-butanone4-phosphate <=> 2 H2O + Phosphate + H+ + 6-7-Dimethyl-8--1-D-ribityllumazine  (cytosol)

6. 6,7-Dimethyl-8-(1-D-ribityl)lumazine:6,7-dimethyl-8-(1-D-ribityl), EC 2.5.1.9
   2 6-7-Dimethyl-8--1-D-ribityllumazine => Riboflavin + 4--1-D-Ribitylamino-5-aminouracil  (cytosol)

7. ATP:riboflavin 5'-phosphotransferase, EC 2.7.1.26
   ATP + Riboflavin => ADP + FMN  (cytosol)

8. ATP:FMN adenylyltransferase, EC 2.7.7.2
   ATP + FMN => PPi + FAD  (cytosol)

9. Riboflavin-5-phosphate phosphohydrolase (acid optimum), EC 3.1.3.2
   H2O + FMN => Phosphate + H+ + Riboflavin  (cytosol)

10. 3,4-Dihydroxy-2-butanone 4-phosphate synthase, EC 4.1.99.12
   D-Ribulose5-phosphate => Formate + H+ + 3-4-dihydroxy-2-butanone4-phosphate  (cytosol)

Subsystem: Riboflavin metabolism